Nucleotides and nucleic acids in Oceanicola granulosus HTCC2516
Subsystem of EMBL GEMs Oceanicola granulosus HTCC2516, a genome-scale metabolic model of Oceanicola granulosus HTCC2516. It holds 7 reactions and 6 genes.
The model file names no subsystems; reactions are grouped by the subsystem or pathway that their identifiers have in BiGG, VMH, KEGG or MetaCyc, so a group may be only a fragment of its pathway.

1. 3  nucleotidase  3  AMP (3NUCLE1), EC 3.1.3.6
   H2O + 3'-AMP => Adenosine + Phosphate  (cytosol)
   Genes: WP_007254046.1

2. 3  nucleotidase  3  UMP (3NUCLE2), EC 3.1.3.6
   H2O + 3'-UMP => Phosphate + Uridine  (cytosol)
   Genes: WP_007254046.1

3. 3  nucleotidase  3  cMP (3NUCLE3), EC 3.1.3.6
   H2O + 3'-cmp => Cytidine + Phosphate  (cytosol)
   Genes: WP_007254046.1

4. 3  nucleotidase  guanosine 3  phosphate (3NUCLE4), EC 3.1.3.6
   H2O + 3'-GMP => Guanosine + Phosphate  (cytosol)
   Genes: WP_007254046.1

5. Phosphoribosylformylglycinamidine synthase (PRFGS_1), EC 6.3.5.3
   ATP + N2-Formyl-N1-(5-phospho-D-ribosyl)glycinamide + L-Glutamine + H2O => ADP + 2-(Formamido)-N1-(5-phospho-D-ribosyl)acetamidine + L-Glutamate + 2 H+ + Phosphate  (cytosol)
   Genes: WP_007254119.1 and WP_007254754.1 and WP_007254756.1

6. Phosphoribosylaminoimidazole synthetase (PRAIS_1), EC 6.3.3.1
   ATP + 2-(Formamido)-N1-(5-phospho-D-ribosyl)acetamidine => ADP + 5-amino-1-(5-phospho-D-ribosyl)imidazole + H+ + Phosphate  (cytosol)
   Genes: WP_007254768.1

7. Uricase (URIC), EC 1.7.3.3
   2 H2O + O2 + Urate => Allantoin + CO2 + Hydrogen peroxide  (cytosol)
   Genes: WP_007254786.1